EMBL GEMs Lactobacillus spicheri DSM 15429: Exchange and demand reactions
Organism: Lactobacillus spicheri DSM 15429
165 reactions.

Boundary reactions, extracellular space, both ways: (R)-Propane-1,2-diol; (S)-Propane-1,2-diol; H2O; 1,3-Propanediol; 2',3'-Cyclic AMP; 2',3'-Cyclic CMP; 2',3'-Cyclic GMP; 2',3'-Cyclic UMP; Meso-2,6-Diaminoheptanedioate; 2-Dehydro-D-gluconate; H+; 2 Hydroxymethyl phenol; 2-Phosphoglycolate; L-Leucine; 3'-AMP; 3'-cmp; 3'-GMP; 3'-UMP; L-Alanine; Chloride; L-alanine-D-glutamate-meso-2,6-diaminoheptanedioate-D-alanine; 5-Methylthio-D-ribose; Dextrin; L-Arabinose; L Arabinitol; Acetaldehyde; Choline; N-Acetylmuramate; Phosphate; Riboflavin; Adenosine; Ammonium; Aminoimidazole-riboside; D-Alanyl-D-alanine; D-Alanine; L-Glutamine; Glycine; L-Serine; L-Threonine; L-Arginine; Cys-Gly; N-Acetyl-D-glucosamine(anhydrous)N-Acetylmuramic acid; D Arabinose; Fe3+; Arbutin; L-Lysine; Ornithine; L-Aspartate; L-Phenylalanine; Potassium; L-Proline; Beta-Alanine; Cellobiose; Butyrate (n-C4:0); Benzyl alcohol; Benzoate; Calcium; Cellulose (n=6 repeating units); Choline sulfate; Chorismate; L-Citrulline; Magnesium; Mn2+; Co2+; Zinc; Succinate; Formate; CO2; Coenzyme A; L-Carnitine; Cytosine; Cu2+; Cu+; O2; L-Cystathionine; L-Glutamate; Cytidine; Diacetyl; 2-Dehydro-3-deoxy-D-gluconate; D-Lactate; Dimethyl sulfide; Dimethyl sulfoxide; Deoxyribose; D-Serine; Hexadecanoate (n-C16:0); Fe2+; Folate; Reduced glutathione; D-Gluconate; D Gluconate; Beta-1,3/1,4-glucan (Barley, n=6, Glc beta1->3,4 Glc); Beta-1,3/1,4-glucan (Barley, n=4, Glc beta1->3,4 Glc); D-Glutamate; D-Glyceraldehyde; Glycine betaine; Glycerol; Guanosine; Oxidized glutathione; Hydrogen peroxide; Guanine; Hydrogen sulfide; 3-hydroxycinnamic acid; L-Histidine; 4-Hydroxyphenylacetate; 3-(3-hydroxy-phenyl)propionate; Hydroquinone; Hypoxanthine; Hexanoate (n-C6:0); Indole 3 acetaldehyde; L-Isoleucine; Isethionic acid; Alpha L Arabinan; Lactose; L-Lactate; Laminaribiose; Maltoheptaose; Maltopentaose; D-Mannose 1-phosphate; Two linked disacharide pentapeptide murein units (uncrosslinked, middle of chain); Two disacharide linked murein units, pentapeptide crosslinked tetrapeptide (A2pm->D-ala) (middle of chain); Two disacharide linked murein units, pentapeptide corsslinked tripeptide (A2pm->A2pm) (middle of chain); Three linked disacharide pentapeptide murein units (uncrosslinked, middle of chain); Three disacharide linked murein units (pentapeptide crosslinked tetrapeptide (A2pm->D-ala) tetrapeptide corsslinked tetrapeptide (A2pm->D-ala)) (middle of chain); Two disacharide linked murein units, tetrapeptide corsslinked tetrapeptide (A2pm->D-ala) (middle of chain); Three disacharide linked murein units (tetrapeptide crosslinked tetrapeptide (A2pm->D-ala) & tetrapeptide corsslinked tetrapeptide (A2pm->D-ala)) (middle of chain); Two linked disacharide pentapeptide and tetrapeptide murein units (uncrosslinked, middle of chain); Two linked disacharide tetrapeptide murein units (uncrosslinked, middle of chain); Two linked disacharide tetrapeptide and tripeptide murein units (uncrosslinked, middle of chain); Two linked disacharide pentapeptide and tripeptide murein units (uncrosslinked, middle of chain); Melibiose; L-Methionine; Undecaprenyl-diphospho-N-acetylmuramoyl-(N-acetylglucosamine)-L-ala-D-glu-meso-2,6-diaminopimeloyl-D-ala-D-ala; Undecaprenyl diphosphate; Methanesulfonate; NMN; Nitrite; UMP; Nitrate; Uridine; Undecaprenyl diphosphate galactose-rhamnose-mannose-abequose-acetyl; (R)-Pantothenate; Putrescine; Quinate; Urate; L-Tyrosine; L-Valine; Raffinose; Ribitol; Spermidine; Urea.

Boundary reactions, extracellular space, both ways: Salicin; D-Sorbitol; Shikimate; Sulfur; Thiamin; Thymidine; Tetradecenoate (n-C14:1); Uracil; Xanthine; Xylotriose; D-Xylose; Xylobiose.

Boundary reactions, cytosol, leaves the system: 5'-deoxyribose; Lipoate (protein bound); (2R,4S)-2-methyl-2,3,3,4-tetrahydroxytetrahydrofuran.